A KEGG organism pathway
Organism: Fretibacterium fastidiosum (Prokaryotes > Bacteria > Synergistota > Fretibacterium)
Derived from the reference map by orthology, which does not show that the pathway is active here.
Only part of this genome's gene assignments is listed here.

Reaction sequence 1 (genes listed for only part of it):
(1) alpha-D-Glucose => alpha-D-Glucose 6-phosphate. ATP + alpha-D-Glucose <=> ADP + alpha-D-Glucose 6-phosphate (R01786, EC 2.7.1.2). Catalysed by glucokinase: SY1_10090.
(2) alpha-D-Glucose 6-phosphate <=> D-Glucose 1-phosphate. D-Glucose 1-phosphate <=> alpha-D-Glucose 6-phosphate (R00959, EC 5.4.2.2). Catalysed by phosphomannomutase / phosphoglucomutase: SY1_23220.
(3) D-Glucose 1-phosphate <=> UDP-glucose. Reaction R00289.

Reaction sequence 2 (genes listed for only part of it):
(1) D-Fructose 6-phosphate <=> D-Mannose 6-phosphate. D-Mannose 6-phosphate <=> D-Fructose 6-phosphate (R00772, EC 5.3.1.8). Catalysed by mannose-6-phosphate isomerase: SY1_15260.
(2) D-Mannose 6-phosphate <=> D-Mannose 1-phosphate (R01818, EC 5.4.2.8). Catalysed by phosphomannomutase / phosphoglucomutase: SY1_23220.
(3) D-Mannose 1-phosphate <=> GDP-mannose. Reaction R00885.

Further reactions:
D-Glucosamine 6-phosphate <=> alpha-D-Glucosamine 1-phosphate. alpha-D-Glucosamine 1-phosphate <=> D-Glucosamine 6-phosphate (R02060, EC 5.4.2.10). Catalysed by phosphoglucosamine mutase: SY1_21050.
UDP-N-acetyl-alpha-D-glucosamine => UDP-N-acetyl-3-(1-carboxyvinyl)-D-glucosamine. Phosphoenolpyruvate + UDP-N-acetyl-alpha-D-glucosamine <=> UDP-N-acetyl-3-(1-carboxyvinyl)-D-glucosamine + Orthophosphate (R00660, EC 2.5.1.7). Catalysed by UDP-N-acetylglucosamine 1-carboxyvinyltransferase: SY1_11190.
UDP-glucose => UDP-glucuronate. UDP-glucose + H2O + 2 NAD+ <=> UDP-glucuronate + 2 NADH + 2 H+ (R00286, EC 1.1.1.22). Catalysed by UDPglucose 6-dehydrogenase: SY1_10660.
UDP-glucose <=> UDP-alpha-D-galactose (R00291, EC 5.1.3.2). Catalysed by UDP-glucose 4-epimerase: SY1_04320.
UDP-N-acetyl-alpha-D-glucosamine <=> UDP-N-acetyl-D-mannosamine (R00420, EC 5.1.3.14). Catalysed by UDP-N-acetylglucosamine 2-epimerase (non-hydrolysing): SY1_11180.
alpha-D-Glucose 6-phosphate <=> beta-D-Fructose 6-phosphate (R02740, EC 5.3.1.9). Catalysed by glucose-6-phosphate isomerase: SY1_12720.
alpha-D-Glucose 6-phosphate <=> D-Fructose 6-phosphate (R13199, EC 5.3.1.9). Catalysed by glucose-6-phosphate isomerase: SY1_12720.

This pathway is Amino sugar and nucleotide sugar metabolism - Fretibacterium fastidiosum.
KEGG pathway sbr00520
Class: Metabolism > Glycan biosynthesis and metabolism
